# Glutathione metabolism - Moraxella ovis
KEGG pathway moi00480
Organism: Moraxella ovis (Prokaryotes > Bacteria > other Gammaproteobacteria > Moraxella)
Derived from the reference map by orthology, which does not show that the pathway is active here.
Class: Metabolism > Metabolism of other amino acids

## Reactions
- 5-Oxoproline => L-Glutamate. ATP + 5-Oxoproline + 2 H2O <=> ADP + Orthophosphate + L-Glutamate (R00251, EC 3.5.2.9). Catalysed by 5-oxoprolinase (ATP-hydrolysing) subunit A: MOVS_07725; 5-oxoprolinase (ATP-hydrolysing) subunit B: MOVS_07715; 5-oxoprolinase (ATP-hydrolysing) subunit C: MOVS_07720.

## Modules complete in this genome
- Glutathione biosynthesis, glutamate => glutathione (M00118)
